Pathway: Exopolysaccharide biosynthesis - Brevundimonas staleyi
KEGG pathway bsta00543
Organism: Brevundimonas staleyi (Prokaryotes > Bacteria > Alphaproteobacteria > Brevundimonas)
Genes are placed on KEGG's reference pathway by orthology. The organism may not use every step.
Class: Metabolism > Glycan biosynthesis and metabolism

[Genes]
- ACETK8_14870: sugar transferase [K03606; EC 2.7.8.31]
- ACETK8_03965: WcaI family glycosyltransferase [K03208]
- ACETK8_03985: putative colanic acid biosynthesis acetyltransferase [K03818; EC 2.3.1.-]
- ACETK8_15525: MBOAT family protein [K19294]
- ACETK8_07865: exopolysaccharide biosynthesis polyprenyl glycosylphosphotransferase [K20997]
- cysE (ACETK8_13635): (GenBank) serine O-acetyltransferase [K00640; EC 2.3.1.30]
- ACETK8_17405: acyltransferase family protein [K16568]
